# Glycolysis / Gluconeogenesis - Caenibius tardaugens
KEGG pathway ntd00010
Organism: Caenibius tardaugens (Prokaryotes > Bacteria > Alphaproteobacteria > Caenibius)
Derived from the reference map by orthology, which does not show that the pathway is active here.
Class: Metabolism > Carbohydrate metabolism

[Glycolysis (Embden-Meyerhof pathway), glucose => pyruvate (module M00001, complete in this genome)]
1) alpha-D-Glucose => alpha-D-Glucose 6-phosphate. ATP + alpha-D-Glucose <=> ADP + alpha-D-Glucose 6-phosphate (R01786, EC 2.7.1.2). Catalysed by glucokinase: glk (EGO55_12570).
2) alpha-D-Glucose 6-phosphate <=> D-Fructose 6-phosphate (R13199, EC 5.3.1.9). Catalysed by glucose-6-phosphate isomerase: EGO55_02035.
3) D-Fructose 6-phosphate => D-Fructose 1,6-bisphosphate. ATP + D-Fructose 6-phosphate <=> ADP + D-Fructose 1,6-bisphosphate (R00756, EC 2.7.1.11). Catalysed by 6-phosphofructokinase 2: EGO55_12140, EGO55_17310.
4) D-Fructose 1,6-bisphosphate <=> Glycerone phosphate + D-Glyceraldehyde 3-phosphate (R01068, EC 4.1.2.13). Catalysed by fructose-bisphosphate aldolase, class I: EGO55_16725.
5) Glycerone phosphate <=> D-Glyceraldehyde 3-phosphate. D-Glyceraldehyde 3-phosphate <=> Glycerone phosphate (R01015, EC 5.3.1.1). Catalysed by triosephosphate isomerase (TIM): EGO55_19955.
6) D-Glyceraldehyde 3-phosphate <=> 3-Phospho-D-glyceroyl phosphate. D-Glyceraldehyde 3-phosphate + Orthophosphate + NAD+ <=> 3-Phospho-D-glyceroyl phosphate + NADH + H+ (R01061, EC 1.2.1.12). Catalysed by glyceraldehyde 3-phosphate dehydrogenase (phosphorylating): gap (EGO55_16710).
7) 3-Phospho-D-glyceroyl phosphate <=> 3-Phospho-D-glycerate. ATP + 3-Phospho-D-glycerate <=> ADP + 3-Phospho-D-glyceroyl phosphate (R01512, EC 2.7.2.3). Catalysed by phosphoglycerate kinase: pgk (EGO55_16715).
8) 3-Phospho-D-glycerate <=> 2-Phospho-D-glycerate. 2-Phospho-D-glycerate <=> 3-Phospho-D-glycerate (R01518, EC 5.4.2.11). Catalysed by 2,3-bisphosphoglycerate-dependent phosphoglycerate mutase: EGO55_08185.
9) 2-Phospho-D-glycerate <=> Phosphoenolpyruvate. 2-Phospho-D-glycerate <=> Phosphoenolpyruvate + H2O (R00658, EC 4.2.1.11). Catalysed by enolase 1/2/3: EGO55_17985.
10) Phosphoenolpyruvate => Pyruvate. ATP + Pyruvate <=> ADP + Phosphoenolpyruvate (R00200, EC 2.7.1.40). Catalysed by pyruvate kinase: pyk (EGO55_15855).

[Gluconeogenesis, oxaloacetate => fructose-6P (module M00003, complete in this genome)]
1) Oxaloacetate => Phosphoenolpyruvate. GTP + Oxaloacetate <=> GDP + Phosphoenolpyruvate + CO2 (R00431, EC 4.1.1.32). Catalysed by phosphoenolpyruvate carboxykinase (GTP): EGO55_03455. Alternatively: ITP + Oxaloacetate <=> IDP + Phosphoenolpyruvate + CO2 (R00726, EC 4.1.1.32). Catalysed by phosphoenolpyruvate carboxykinase (GTP): EGO55_03455.
2) Phosphoenolpyruvate <=> 2-Phospho-D-glycerate. Reaction R00658 (EGO55_17985), as in step 9 of module M00001.
3) 2-Phospho-D-glycerate <=> 3-Phospho-D-glycerate. Reaction R01518 (EGO55_08185), as in step 8 of module M00001.
4) 3-Phospho-D-glycerate <=> 3-Phospho-D-glyceroyl phosphate. Reaction R01512 (pgk), as in step 7 of module M00001.
5) 3-Phospho-D-glyceroyl phosphate <=> D-Glyceraldehyde 3-phosphate. Reaction R01061 (gap), as in step 6 of module M00001.
6) D-Glyceraldehyde 3-phosphate <=> Glycerone phosphate. Reaction R01015 (EGO55_19955), as in step 5 of module M00001.
7) Glycerone phosphate + D-Glyceraldehyde 3-phosphate <=> D-Fructose 1,6-bisphosphate. Reaction R01068 (EGO55_16725), as in step 4 of module M00001.
8) D-Fructose 1,6-bisphosphate => D-Fructose 6-phosphate. D-Fructose 1,6-bisphosphate + H2O <=> D-Fructose 6-phosphate + Orthophosphate (R00762, EC 3.1.3.11). Catalysed by fructose-1,6-bisphosphatase II / sedoheptulose-1,7-bisphosphatase: glpX (EGO55_08050).

[Pyruvate oxidation, pyruvate => acetyl-CoA (module M00307, complete in this genome)]
1) Pyruvate + Thiamin diphosphate => 2-(alpha-Hydroxyethyl)thiamine diphosphate. Pyruvate + Thiamin diphosphate <=> 2-(alpha-Hydroxyethyl)thiamine diphosphate + CO2 (R00014, EC 1.2.4.1). Catalysed by pyruvate dehydrogenase E1 component subunit alpha: pdhA (EGO55_19750); pyruvate dehydrogenase E1 component subunit beta: EGO55_19745; pyruvate dehydrogenase E1 component: EGO55_05630.
2) 2-(alpha-Hydroxyethyl)thiamine diphosphate + Enzyme N6-(lipoyl)lysine <=> [Dihydrolipoyllysine-residue acetyltransferase] S-acetyldihydrolipoyllysine + Thiamin diphosphate (R03270, EC 1.2.4.1). Catalysed by pyruvate dehydrogenase E1 component subunit alpha: pdhA; pyruvate dehydrogenase E1 component subunit beta: EGO55_19745; pyruvate dehydrogenase E1 component: EGO55_05630.
3) [Dihydrolipoyllysine-residue acetyltransferase] S-acetyldihydrolipoyllysine <=> Acetyl-CoA + Enzyme N6-(dihydrolipoyl)lysine. Acetyl-CoA + Enzyme N6-(dihydrolipoyl)lysine <=> CoA + [Dihydrolipoyllysine-residue acetyltransferase] S-acetyldihydrolipoyllysine (R02569, EC 2.3.1.12). Catalysed by pyruvate dehydrogenase E2 component (dihydrolipoyllysine-residue acetyltransferase): EGO55_05625, EGO55_06180, EGO55_06620, EGO55_19395.
  Alternative to steps 1-3: Pyruvate => Acetyl-CoA. Pyruvate + CoA + NAD+ <=> Acetyl-CoA + CO2 + NADH + H+ (R00209, EC 1.2.1.104). Catalysed by pyruvate dehydrogenase E1 component subunit alpha: pdhA; pyruvate dehydrogenase E1 component subunit beta: EGO55_19745; pyruvate dehydrogenase E1 component: EGO55_05630; dihydrolipoyl dehydrogenase: lpdA (EGO55_00995), lpdA (EGO55_06605), lpdA (EGO55_19400); pyruvate dehydrogenase E2 component (dihydrolipoyllysine-residue acetyltransferase): EGO55_05625, EGO55_06180, EGO55_06620, EGO55_19395. Alternatively: 2 Reduced ferredoxin + Acetyl-CoA + CO2 + 2 H+ <=> 2 Oxidized ferredoxin + Pyruvate + CoA (R01196, EC 1.2.7.11). Catalysed by 2-oxoglutarate/2-oxoacid ferredoxin oxidoreductase subunit alpha: EGO55_20435; 2-oxoglutarate/2-oxoacid ferredoxin oxidoreductase subunit beta: EGO55_20430.
4) Enzyme N6-(dihydrolipoyl)lysine <=> Enzyme N6-(lipoyl)lysine. Enzyme N6-(dihydrolipoyl)lysine + NAD+ <=> Enzyme N6-(lipoyl)lysine + NADH + H+ (R07618, EC 1.8.1.4). Catalysed by dihydrolipoyl dehydrogenase: lpdA.

[Further reactions]
  beta-D-Glucose => beta-D-Glucose 6-phosphate. ATP + beta-D-Glucose <=> ADP + beta-D-Glucose 6-phosphate (R01600, EC 2.7.1.2). Catalysed by glucokinase: glk.
  alpha-D-Glucose 6-phosphate <=> beta-D-Glucose 6-phosphate (R02739, EC 5.3.1.9). Catalysed by glucose-6-phosphate isomerase: EGO55_02035.
  alpha-D-Glucose 6-phosphate <=> beta-D-Fructose 6-phosphate (R02740, EC 5.3.1.9). Catalysed by glucose-6-phosphate isomerase: EGO55_02035.
  Pyruvate <=> Phosphoenolpyruvate. ATP + Pyruvate + H2O <=> AMP + Phosphoenolpyruvate + Orthophosphate (R00199, EC 2.7.9.2). Catalysed by pyruvate, water dikinase: EGO55_17195.
  Pyruvate <=> Phosphoenolpyruvate. ATP + Pyruvate + Orthophosphate <=> AMP + Phosphoenolpyruvate + Diphosphate (R00206, EC 2.7.9.1). Catalysed by pyruvate, orthophosphate dikinase: EGO55_19170.
  Acetate => Acetyl-CoA. ATP + Acetate + CoA <=> AMP + Diphosphate + Acetyl-CoA (R00235, EC 6.2.1.1). Catalysed by acetyl-CoA synthetase: acs (EGO55_07960), acs (EGO55_18215).
  Acetaldehyde <=> Acetate. Acetaldehyde + NAD+ + H2O <=> Acetate + NADH + H+ (R00710, EC 1.2.1.3). Catalysed by aldehyde dehydrogenase (NAD+): EGO55_03210, EGO55_06030.
  Acetaldehyde <=> Acetate. Acetaldehyde + NADP+ + H2O <=> Acetate + NADPH + H+ (R00711, EC 1.2.1.-). Catalysed by aldehyde dehydrogenase: EGO55_03300.
  Ethanol <=> Acetaldehyde. Ethanol + NADP+ <=> Acetaldehyde + NADPH + H+ (R00746, EC 1.1.1.2). Catalysed by alcohol dehydrogenase (NADP+): EGO55_12865, EGO55_15035.
  Ethanol <=> Acetaldehyde. Ethanol + NAD+ <=> Acetaldehyde + NADH + H+ (R00754, EC 1.1.1.1). Catalysed by S-(hydroxymethyl)glutathione dehydrogenase / alcohol dehydrogenase: EGO55_02325, EGO55_06025, EGO55_10025; alcohol dehydrogenase, propanol-preferring: EGO55_06400.

[Modules complete in this genome]
  Glycolysis, core module involving three-carbon compounds (M00002)
  Gluconeogenesis, oxaloacetate => fructose-6P (M00003)
  Glycolysis (Embden-Meyerhof pathway), glucose => pyruvate (M00001)
  Pyruvate oxidation, pyruvate => acetyl-CoA (M00307)
